A KEGG organism pathway
Organism: Daktulosphaira vitifoliae (grape phylloxera) (Eukaryotes > Animals > Insects > other Insecta)
Derived from the reference map by orthology, which does not show that the pathway is active here.

[Reactions]
* Delta7-Avenasterol => 5-Dehydroavenasterol. Delta7-Avenasterol + 2 Ferrocytochrome b5 + Oxygen + 2 H+ <=> 5-Dehydroavenasterol + 2 Ferricytochrome b5 + 2 H2O (R07486, EC 1.14.19.20). Catalysed by Delta7-sterol 5-desaturase: 126910496.
* Isofucosterol => beta-Sitosterol. Isofucosterol + NADPH + H+ <=> beta-Sitosterol + NADP+ (R07488, EC 1.3.1.-). Catalysed by Delta24-sterol reductase: 126899242.
* Episterol => 5-Dehydroepisterol. Episterol + 2 Ferrocytochrome b5 + Oxygen + 2 H+ <=> 5-Dehydroepisterol + 2 Ferricytochrome b5 + 2 H2O (R07491, EC 1.14.19.20). Catalysed by Delta7-sterol 5-desaturase: 126910496.
* 24-Methylenecholesterol => Campesterol. 24-Methylenecholesterol + NADPH + H+ <=> Campesterol + NADP+ (R07493, EC 1.3.1.-). Catalysed by Delta24-sterol reductase: 126899242.
* 4,4-Dimethyl-5alpha-cholesta-8,14,24-trien-3beta-ol => 14-Demethyllanosterol. 14-Demethyllanosterol + NADP+ <=> 4,4-Dimethyl-5alpha-cholesta-8,14,24-trien-3beta-ol + NADPH + H+ (R05639, EC 1.3.1.70). Catalysed by Delta14-sterol reductase (lamin-B receptor): 126901980.
* Zymosterol <=> 5alpha-Cholest-8-en-3beta-ol. Zymosterol + NADPH + H+ <=> 5alpha-Cholest-8-en-3beta-ol + NADP+ (R07498, EC 1.3.1.72). Catalysed by Delta24-sterol reductase: 126899242.
* Lathosterol => 7-Dehydrocholesterol. Lathosterol + 2 Ferrocytochrome b5 + Oxygen + 2 H+ <=> 7-Dehydrocholesterol + 2 Ferricytochrome b5 + 2 H2O (R07215, EC 1.14.19.20). Catalysed by Delta7-sterol 5-desaturase: 126910496.
* Episterol => 5,7,24(28)-Ergostatrienol. Episterol + 2 Ferrocytochrome b5 + Oxygen + 2 H+ <=> 5,7,24(28)-Ergostatrienol + 2 Ferricytochrome b5 + 2 H2O (R07505). Catalysed by Delta7-sterol 5-desaturase: 126910496.
* 24-Methylenecholesterol => 24-epi-Campesterol. 24-Methylenecholesterol + NADPH + H+ <=> 24-epi-Campesterol + NADP+ (R11096, EC 1.3.1.-). Catalysed by Delta24-sterol reductase: 126899242.
* Lanosterol <=> 24,25-Dihydrolanosterol. Lanosterol + NADPH + H+ <=> 24,25-Dihydrolanosterol + NADP+ (R03689, EC 1.3.1.72). Catalysed by Delta24-sterol reductase: 126899242.
* 14-Demethyllanosterol <=> 4,4-Dimethyl-5alpha-cholesta-8-en-3beta-ol. 14-Demethyllanosterol + NADPH + H+ <=> 4,4-Dimethyl-5alpha-cholesta-8-en-3beta-ol + NADP+ (R07499, EC 1.3.1.72). Catalysed by Delta24-sterol reductase: 126899242.
* 7-Dehydrodesmosterol <=> 7-Dehydrocholesterol. 7-Dehydrodesmosterol + NADPH + H+ <=> 7-Dehydrocholesterol + NADP+ (R07507, EC 1.3.1.72). Catalysed by Delta24-sterol reductase: 126899242.
* Lathosterol <=> 5alpha-Cholesta-7,24-dien-3beta-ol. Lathosterol + NADP+ <=> 5alpha-Cholesta-7,24-dien-3beta-ol + NADPH + H+ (R05703, EC 1.3.1.72). Catalysed by Delta24-sterol reductase: 126899242.
* Cholesterol <=> Desmosterol. Cholesterol + NADP+ <=> Desmosterol + H+ + NADPH (R01457, EC 1.3.1.72). Catalysed by Delta24-sterol reductase: 126899242.
* Cholesterol ester => Cholesterol. Cholesterol ester + H2O <=> Cholesterol + Fatty acid (R01462, EC 3.1.1.13). Catalysed by lysosomal acid lipase/cholesteryl ester hydrolase: 126894785, 126894786, 126894831, 126895144.
* Calcidiol => Secalciferol. Calcidiol + 2 Reduced adrenal ferredoxin + 2 H+ + Oxygen <=> Secalciferol + 2 Oxidized adrenal ferredoxin + H2O (R09516, EC 1.14.15.16). Catalysed by vitamin D3 24-hydroxylase: 126895652.
* Calcitriol => Calcitetrol. Calcitriol + 2 Reduced adrenal ferredoxin + 2 H+ + Oxygen <=> Calcitetrol + 2 Oxidized adrenal ferredoxin + H2O (R09515, EC 1.14.15.16). Catalysed by vitamin D3 24-hydroxylase: 126895652.

This pathway is Steroid biosynthesis - Daktulosphaira vitifoliae (grape phylloxera).
KEGG pathway dvt00100
Class: Metabolism > Lipid metabolism
